Organism: Bos taurus

Inferred computationally, by protein orthology, from the curated human pathway; names of forms and residue numbers follow that pathway's proteins.

Steps, following the curated links (steps without a link are placed after those that make their inputs):

Reaction 1: RIPK3 binds p-S9-PRKN
Inputs: phospho-PRKN {O-phospho-L-serine at 9} + Ub:UBE2L3 + E1BKA8
Outputs: RIPK3:p-S9-PRKN:Ub:UBE2L3
Location: cytosol
Where:
  Ub:UBE2L3 = complex of Ub-C86-UBE2L3, ubiquitin
  Ub-C86-UBE2L3: with S-(glycyl)-L-cysteine (Cys-Gly) at 86
  ubiquitin = any of UBB(1-76), UBA52(1-76), RPS27A(1-76), UBC(1-76)
  RIPK3:p-S9-PRKN:Ub:UBE2L3 = complex of phospho-PRKN {O-phospho-L-serine at 9}, Ub:UBE2L3, E1BKA8
References, PMID: 35739084, 31358971
Next: step 2

Reaction 2: PRKN polyubiquitinates RIPK3
Inputs: RIPK3:p-S9-PRKN:Ub:UBE2L3
Outputs: Ub-C86-UBE2L3 + phospho-PRKN {O-phospho-L-serine at 9} + K33polyUb-K197,302,364-RIPK3 homologue E1BKA8
Location: cytosol
Catalyst: RIPK3:p-S9-PRKN:Ub:UBE2L3, ubiquitin-protein transferase activity (active unit: phospho-PRKN {O-phospho-L-serine at 9}) (EC 6.3.2.19)
Where:
  K33polyUb-K197,302,364-RIPK3 homologue E1BKA8: with ubiquitinylated lysine at 197, ubiquitinylated lysine at 302, ubiquitinylated lysine at 364
References, PMID: 31358971

Reaction 3: PELI1 binds activated RIPK1:RIPK3
Inputs: p-S166-RIPK1:p-S199,227-RIPK3 + PELI1
Outputs: p-S-RIPK1:p-S199,227-RIPK3:PELI1
Location: cytosol
Where:
  p-S166-RIPK1:p-S199,227-RIPK3 = complex of p-S199,227-RIPK3 homologue E1BKA8, phospho-RIPK1 {O-phospho-L-serine at 166}
  p-S199,227-RIPK3 homologue E1BKA8: with O-phospho-L-serine at 199, O-phospho-L-serine at 227
  p-S-RIPK1:p-S199,227-RIPK3:PELI1 = complex of PELI1, p-S199,227-RIPK3 homologue E1BKA8, phospho-RIPK1 {O-phospho-L-serine at 166}
References, PMID: 29883609
Next: step 4

Reaction 4: PELI1 ubiquitinates RIPK3 at K363
Inputs: K48polyUb + p-S-RIPK1:p-S199,227-RIPK3:PELI1
Outputs: p-S-RIPK1:p-S199,227, K48pUb-363-RIPK3:PELI1
Location: cytosol
Catalyst: p-S-RIPK1:p-S199,227-RIPK3:PELI1, ubiquitin protein ligase activity (active unit: PELI1) (EC 2.3.2.-)
Where:
  p-S-RIPK1:p-S199,227, K48pUb-363-RIPK3:PELI1 = complex of PELI1, p-S199,227, K48pUb-363-RIPK3 homologue E1BKA8, phospho-RIPK1 {O-phospho-L-serine at 166}
  p-S199,227, K48pUb-363-RIPK3 homologue E1BKA8: with O-phospho-L-serine at 199, O-phospho-L-serine at 227, ubiquitinylated lysine at 363
References, PMID: 29883609

Reaction 5: RIPK3 binds STUB1
Inputs: STUB1:STUB1 + E1BKA8
Outputs: RIPK3:STUB1
Location: cytosol
Where:
  STUB1:STUB1 = complex of 2 STUB1
  RIPK3:STUB1 = complex of STUB1:STUB1, E1BKA8
References, PMID: 26900751
Next: step 6

Reaction 6: STUB1 ubiquitinates RIPK3 at K55, K363
Inputs: RIPK3:STUB1 + ubiquitin
Outputs: Ub-K55,363-RIPK3:STUB1
Location: cytosol
Catalyst: RIPK3:STUB1, ubiquitin-protein transferase activity (active unit: STUB1:STUB1) (EC 6.3.2.19)
Where:
  Ub-K55,363-RIPK3:STUB1 = complex of STUB1:STUB1, Ub-K55,363-RIPK3 homologue E1BKA8
  Ub-K55,363-RIPK3 homologue E1BKA8: with ubiquitinylated lysine at 363, ubiquitinylated lysine at 55
References, PMID: 29686306, 24868554, 26900751, 29883609, 16307917

Reaction 7: MLKL binds ITCH
Inputs: (p-S-RIPK1:p-S199,227-RIPK3) oligomer:4xp-T357,S358-MLKL + Ub:UBE2L3 + ITCH
Outputs: p-S-RIPK1:p-S-RIPK3:p-T,S-MLKL:ITCH:Ub:UBE2L3
Location: cytosol
Where:
  (p-S-RIPK1:p-S199,227-RIPK3) oligomer:4xp-T357,S358-MLKL = complex of p-S-RIPK1:p-S199,227-RIPK3 oligomer, 4 phospho-MLKL {O-phospho-L-serine at 358, O-phospho-L-threonine at 357}
  p-S-RIPK1:p-S-RIPK3:p-T,S-MLKL:ITCH:Ub:UBE2L3 = complex of (p-S-RIPK1:p-S199,227-RIPK3) oligomer:4xp-T357,S358-MLKL, Ub:UBE2L3, ITCH
References, PMID: 34750357, 32561730, 29930286, 22265413, 34999730, 24703947, 31712266, 28666573
Follows, from another pathway: RIPK3 phosphorylates MLKL
Next: step 8

Reaction 8: ITCH polyubiquitinates MLKL at K50
Inputs: p-S-RIPK1:p-S-RIPK3:p-T,S-MLKL:ITCH:Ub:UBE2L3
Outputs: Ub-C86-UBE2L3 + (p-S-RIPK1:p-S199,227-RIPK3) oligomer:4xK63PolyUb-K50,p-T357,S358-MLKL + ITCH
Location: cytosol
Catalyst: p-S-RIPK1:p-S-RIPK3:p-T,S-MLKL:ITCH:Ub:UBE2L3, ubiquitin-protein transferase activity (active unit: Ub-C871-ITCH) (EC 6.3.2.19)
Where:
  (p-S-RIPK1:p-S199,227-RIPK3) oligomer:4xK63PolyUb-K50,p-T357,S358-MLKL = complex of p-S-RIPK1:p-S199,227-RIPK3 oligomer, phospho-MLKL {O-phospho-L-serine at 358, O-phospho-L-threonine at 357, ubiquitinylated lysine at 50}
References, PMID: 34750357, 34811356, 32561730, 34999730, 24703947, 35344427, 28666573

Reaction 9: RIPK3 binds HSP90:CDC37
Inputs: CDC37 + E1BKA8 + HSP90
Outputs: RIPK3:HSP90:CDC37
Location: cytosol
Where:
  CDC37 (as a complex) = complex of 2 CDC37
  HSP90 = complex of 2 HSP90AA1
  RIPK3:HSP90:CDC37 = complex of CDC37, E1BKA8, HSP90
References, PMID: 25852146, 26933192, 26775703, 19524513, 29334122, 26866270

Reaction 10: MLKL binds IP4, IP5 and IP6
Inputs: IP6 + (p-S-RIPK1:p-S199,227-RIPK3) oligomer:4xp-T357,S358-MLKL + I(1,3,4,6)P4 + I(1,3,4,5,6)P5
Outputs: p-S-RIPK1:p-S199,227-RIPK3 oligomer:4xMLKL:IP6,IP5, IP4
Location: cytosol
Where:
  IP6 = myo-inositol hexakisphosphate(12-)
  I(1,3,4,6)P4 = myo-inositol 1,3,4,6-tetrakisphosphate(8-)
  I(1,3,4,5,6)P5 = myo-inositol 1,3,4,5,6-pentakisphosphate(10-)
  p-S-RIPK1:p-S199,227-RIPK3 oligomer:4xMLKL:IP6,IP5, IP4 = complex of (p-S-RIPK1:p-S199,227-RIPK3) oligomer:4xp-T357,S358-MLKL, IP4, IP5, IP6
  IP4, IP5, IP6 = any of I(1,3,4,5,6)P5, I(1,3,4,6)P4, IP6
References, PMID: 31031142, 29883610
Follows, from another pathway: I(3,4,5,6)P4 is phosphorylated to I(1,3,4,5,6)P5 by ITPK1 in the cytosol; I(1,3,4,5,6)P5 is phosphorylated to IP6 by IPPK in the cytosol

Reaction 11: MLKL binds PDCD6IP and SDCBP
Inputs: p-S-RIPK1:p-S199,227-RIPK3:p-T357,S358-MLKL oligomer + F6QH17 + PDCD6IP
Outputs: p-S-RIPK1:p-S199,227-RIPK3:p-T357,S358-MLKL oligomer:PDCD6IP:SDCBP
Location: cytosol
Where:
  p-S-RIPK1:p-S199,227-RIPK3:p-T357,S358-MLKL oligomer = complex of p-S-RIPK1:p-S199,227-RIPK3 oligomer, p-T357,S358-MLKL oligomer
  p-S-RIPK1:p-S199,227-RIPK3:p-T357,S358-MLKL oligomer:PDCD6IP:SDCBP = complex of p-S-RIPK1:p-S199,227-RIPK3:p-T357,S358-MLKL oligomer, F6QH17, PDCD6IP
References, PMID: 31138766, 21690215, 19520058, 32561730, 14505570, 22660413, 28388412, 28666573

Reaction 12: MLKL binds HSP90:CDC37
Inputs: CDC37 + HSP90 + MLKL
Outputs: MLKL:HSP90:CDC37
Location: cytosol
Where:
  MLKL:HSP90:CDC37 = complex of CDC37, HSP90, MLKL
References, PMID: 26933192, 26775703, 31712266, 26866270

Reaction 13: MLKL binds FLOT1, FLOT2
Inputs: p-S-RIPK1:p-S199,227-RIPK3:p-T357,S358-MLKL oligomer [cytosol] + FLOT1:FLOT2 [plasma membrane]
Outputs: p-S-RIPK1:p-S199,227-RIPK3:p-T357,S358-MLKL oligomer:FLOT1:FLOT2 [plasma membrane]
Where:
  FLOT1:FLOT2 = complex of FLOT2, FLOT1
  p-S-RIPK1:p-S199,227-RIPK3:p-T357,S358-MLKL oligomer:FLOT1:FLOT2 = complex of p-S-RIPK1:p-S199,227-RIPK3:p-T357,S358-MLKL oligomer, FLOT1:FLOT2
References, PMID: 31138766, 32561730, 28666573

Reaction 14: BIRC2/3 (cIAP1/2) is autoubiquitinated
Inputs: K48polyUb + BIRC2,3,4
Outputs: K48pUb- BIRC2,3,4
Location: cytosol
Catalyst: BIRC2,3,4, ubiquitin-protein transferase activity (EC 6.3.2.19)
Where:
  BIRC2,3,4 = any of BIRC2, BIRC3, XIAP
  K48pUb- BIRC2,3,4 = any of K48pUb-BIRC2, K48pUb-BIRC3, K48pUb-XIAP
  K48pUb-BIRC2: with ubiquitinylated lysine
  K48pUb-BIRC3: with ubiquitinylated lysine
  K48pUb-XIAP: with ubiquitinylated lysine
References, PMID: 18621737, 21737329, 15972663, 22095281, 21113135, 22675671, 18570872, 21368763, 21737330, 16282325

Reaction 15: RIPK3 is cleaved by CASP8
Inputs: E1BKA8
Outputs: RIPK3(329-518) homologue E1BKA8 + RIPK3(1-328) homologue E1BKA8
Location: cytosol
Catalyst: active caspase-8, cysteine-type endopeptidase activity (active unit: Caspase-8 dimer) (EC 3.4.22.-)
Where:
  active caspase-8 = complex of 2 Caspase-8 dimer
  Caspase-8 dimer = complex of CASP8(217-374), CASP8(385-479)
References, PMID: 10969767, 10521396, 23202447, 17644308, 7531702

Reaction 16: Small molecule inhibitor binds RIPK1, RIPK3
Inputs: sorafenib, ponatinib + RIPK1:RIPK3
Outputs: RIPK1:RIPK3:sorafenib, ponatinib, pazopanib
Location: cytosol
Where:
  sorafenib, ponatinib = any of AP24534, sorafenib, GW 78603
  AP24534 = ponatinib [Guide to Pharmacology:5890]
  sorafenib = sorafenib [Guide to Pharmacology:5711]
  GW 78603 = pazopanib [Guide to Pharmacology:5698]
  RIPK1:RIPK3 = complex of RIPK1, E1BKA8
  RIPK1:RIPK3:sorafenib, ponatinib, pazopanib = complex of sorafenib, ponatinib, RIPK1:RIPK3
References, PMID: 28661484, 25801024, 29464983, 25288762, 25996294, 28978109

Reaction 17: O-GlcNAcylation of RIPK3 (TLR4 signaling)
Inputs: UDP-GlcNAc + E1BKA8
Outputs: OGlcNAc-T467-RIPK3 homologue E1BKA8 + UDP
Location: cytosol
Catalyst: OGT, protein O-acetylglucosaminyltransferase activity (EC 2.4.1.255)
Where:
  UDP-GlcNAc = UDP-N-acetyl-alpha-D-glucosamine(2-)
  OGlcNAc-T467-RIPK3 homologue E1BKA8: with O-(N-acetylamino)glucosyl-L-threonine at 467
References, PMID: 31672932, 30770249

Reaction 18: ATP binds MLKL
Inputs: (RIPK1:RIPK3)oligomer:4xMLKL + 4 ATP
Outputs: (p-S-RIPK1:p-S199,227-RIPK3) oligomer:4x(MLKL:ATP)
Location: cytosol
Where:
  (RIPK1:RIPK3)oligomer:4xMLKL = complex of p-S-RIPK1:p-S199,227-RIPK3 oligomer, 4 MLKL
  (p-S-RIPK1:p-S199,227-RIPK3) oligomer:4x(MLKL:ATP) = complex of p-S-RIPK1:p-S199,227-RIPK3 oligomer, 4 MLKL:ATP
  MLKL:ATP = complex of ATP, MLKL
References, PMID: 32561730, 24219132, 29930286, 24813885, 24703947, 24012422, 26868910

Reaction 19: RIPK1 is cleaved by CASP8
Inputs: TRADD:TRAF2:RIPK1:FADD
Outputs: TRAF2:TRADD:RIPK1(325-671):FADD + RIPK1(1-324)
Location: cytosol
Catalyst: active caspase-8, cysteine-type endopeptidase activity (active unit: Caspase-8 dimer) (EC 3.4.22.-)
Where:
  TRADD:TRAF2:RIPK1:FADD = complex of 2 FADD, TRAF2:TRADD:RIPK1
  TRAF2:TRADD:RIPK1 = complex of 3 TRADD, RIPK1, 3 TRAF2
  TRAF2:TRADD:RIPK1(325-671):FADD = complex of 2 FADD, 3 TRADD, 3 TRAF2, RIPK1(325-671)
References, PMID: 10521396, 23202447, 19416807, 29440439, 7531702, 10969767, 21235526, 16603398, 22297296, 24098568, 21368762, 31827281, 31827280, 31511692, 30867408
Follows, from another pathway: TRADD:TRAF2:RIP1 binds FADD

Members (sub-pathways included) (28): BIRC2, BIRC3, CASP8, CDC37, E1BKA8, F6QH17, FADD, FAS, FASLG, FLOT1, FLOT2, HSP90AA1, ITCH, MLKL, OGT, PDCD6IP, PELI1, PRKN, RIPK1, RPS27A, STUB1, TRADD, TRAF2, UBA52, UBB, UBC, UBE2L3, XIAP

Name of the pathway: Regulation of necroptotic cell death
Reactome R-BTA-5675482; GO: regulation of necroptotic process (GO:0060544)

Part of: RIPK1-mediated regulated necrosis
Child pathways:
- CASP8 activity is inhibited

References, PMID: 12110583, 18621737, 20218968, 29930286, 18570872, 15701649, 21737330